Organism: Aegilops tauschii
Source: MapMan bin assignment (PLAZA 5.0)

Cystathionine gamma-synthase (3):
AET2Gv20107300, AET4Gv20370900, AET2Gv20107200

Cystathionine beta-lyase (1):
AET7Gv20354800

MapMan bin: Amino acid metabolism > biosynthesis > aspartate family > aspartate-derived amino acids > methionine > transsulfuration pathway
Identifier: 4.1.2.2.6.1
Parent bin: Amino acid metabolism > biosynthesis > aspartate family > aspartate-derived amino acids > methionine
Child terms with annotated genes: Amino acid metabolism > biosynthesis > aspartate family > aspartate-derived amino acids > methionine > transsulfuration pathway > cystathionine gamma-synthase (3); Amino acid metabolism > biosynthesis > aspartate family > aspartate-derived amino acids > methionine > transsulfuration pathway > cystathionine beta-lyase (1)
